Biotin biosynthesis in Photorhabdus namnaonensis

Class: Cofactor biosynthesis. Proteins placed by automatic annotation (unreviewed entries).

Sub-pathway: 7,8-diaminononanoate from 8-amino-7-oxononanoate (SAM route)
Step 1 of 1: adenosylmethionine--8-amino-7-oxononanoate transaminase (EC 2.6.1.62). Genes: bioA (Phpb_02384, A0A1B8YH63)
  (8S)-8-amino-7-oxononanoate + S-adenosyl-L-methionine = S-adenosyl-4-methylsulfanyl-2-oxobutanoate + (7R,8S)-7,8-diammoniononanoate [RHEA:16861]

Sub-pathway: biotin from 7,8-diaminononanoate
Step 1 of 2: dethiobiotin synthase (EC 6.3.3.3). Genes: bioD1_2 (Phpb_03965, A0A1B8YCP7), bioD1_1 (Phpb_02380, A0A1B8YH74)
  (7R,8S)-7,8-diammoniononanoate + CO2 + ATP = (4R,5S)-dethiobiotin + ADP + phosphate + 3 H(+) [RHEA:15805]
Step 2 of 2: biotin synthase (EC 2.8.1.6). Genes: bioB (Phpb_02383, A0A1B8YH70)
  (4R,5S)-dethiobiotin + (sulfur carrier)-SH + 2 reduced [2Fe-2S]-[ferredoxin] + 2 S-adenosyl-L-methionine = (sulfur carrier)-H + biotin + 2 5'-deoxyadenosine + 2 L-methionine + 2 oxidized [2Fe-2S]-[ferredoxin] [RHEA:22060]

Not placed at a step:
Member: enoyl-[acyl-carrier-protein] reductase (NADH) (EC 1.3.1.9). Genes: fabI (Phpb_03599, A0A1B8YEG3)
  a 2,3-saturated acyl-[ACP] + NAD(+) = a (2E)-enoyl-[ACP] + NADH + H(+) [RHEA:10240]
Member: malonyl-[acyl-carrier protein] O-methyltransferase (EC 2.1.1.197). Genes: bioC (Phpb_02381, A0A1B8YH68)
  malonyl-[ACP] + S-adenosyl-L-methionine = malonyl-[ACP] methyl ester + S-adenosyl-L-homocysteine [RHEA:17105]
Member: 8-amino-7-oxononanoate synthase (EC 2.3.1.47). Genes: bioF (Phpb_02382, A0A1B8YH64)
  6-carboxyhexanoyl-[ACP] + L-alanine + H(+) = (8S)-8-amino-7-oxononanoate + holo-[ACP] + CO2 [RHEA:42288]
Member: pimeloyl-[acyl-carrier protein] methyl ester esterase (EC 3.1.1.85). Genes: bioH (Phpb_02905, A0A1B8YG02)
  6-carboxyhexanoyl-[ACP] methyl ester + H2O = 6-carboxyhexanoyl-[ACP] + methanol + H(+) [RHEA:42700]
